IMP biosynthesis via de novo pathway in Candidatus Pantoea deserta

Class: Purine metabolism. Proteins placed by automatic annotation (unreviewed entries).

Sub-pathway: IMP from 5-formamido-1-(5-phospho-D-ribosyl)imidazole-4-carboxamide
Step 1 of 1: IMP cyclohydrolase (EC 3.5.4.10); phosphoribosylaminoimidazolecarboxamide formyltransferase (EC 2.1.2.3). Genes: purH (BBB56_22475, A0A3N4NAU4)
  IMP + H2O = 5-formamido-1-(5-phospho-D-ribosyl)imidazole-4-carboxamide [RHEA:18445]
  (6R)-10-formyltetrahydrofolate + 5-amino-1-(5-phospho-beta-D-ribosyl)imidazole-4-carboxamide = 5-formamido-1-(5-phospho-D-ribosyl)imidazole-4-carboxamide + (6S)-5,6,7,8-tetrahydrofolate [RHEA:22192]

Sub-pathway: N(1)-(5-phospho-D-ribosyl)glycinamide from 5-phospho-alpha-D-ribose 1-diphosphate
Step 1 of 2: amidophosphoribosyltransferase (EC 2.4.2.14). Genes: purF (BBB56_12620, A0A3N4P9M9)
  5-phospho-beta-D-ribosylamine + L-glutamate + diphosphate = 5-phospho-alpha-D-ribose 1-diphosphate + L-glutamine + H2O [RHEA:14905]
Step 2 of 2: phosphoribosylamine--glycine ligase (EC 6.3.4.13). Genes: purD (BBB56_22470, A0A3N4NMG0)
  5-phospho-beta-D-ribosylamine + glycine + ATP = N(1)-(5-phospho-beta-D-ribosyl)glycinamide + ADP + phosphate + H(+) [RHEA:17453]

Sub-pathway: N(2)-formyl-N(1)-(5-phospho-D-ribosyl)glycinamide from N(1)-(5-phospho-D-ribosyl)glycinamide (10-formyl THF route)
Step 1 of 1: phosphoribosylglycinamide formyltransferase 1 (EC 2.1.2.2). Genes: purN (BBB56_08190, A0A3N4P1Y9)
  N(1)-(5-phospho-beta-D-ribosyl)glycinamide + (6R)-10-formyltetrahydrofolate = N(2)-formyl-N(1)-(5-phospho-beta-D-ribosyl)glycinamide + (6S)-5,6,7,8-tetrahydrofolate + H(+) [RHEA:15053]

Sub-pathway: N(2)-formyl-N(1)-(5-phospho-D-ribosyl)glycinamide from N(1)-(5-phospho-D-ribosyl)glycinamide (formate route)
Step 1 of 1: phosphoribosylglycinamide formyltransferase 2 (EC 6.3.1.21). Genes: purT (BBB56_06745, A0A3N4PH79)
  N(1)-(5-phospho-beta-D-ribosyl)glycinamide + formate + ATP = N(2)-formyl-N(1)-(5-phospho-beta-D-ribosyl)glycinamide + ADP + phosphate + H(+) [RHEA:24829]

Sub-pathway: 5-amino-1-(5-phospho-D-ribosyl)imidazole from N(2)-formyl-N(1)-(5-phospho-D-ribosyl)glycinamide
Step 1 of 2: phosphoribosylformylglycinamidine synthase (EC 6.3.5.3). Genes: purL (BBB56_08450, A0A3N4P216)
  N(2)-formyl-N(1)-(5-phospho-beta-D-ribosyl)glycinamide + L-glutamine + ATP + H2O = 2-formamido-N(1)-(5-O-phospho-beta-D-ribosyl)acetamidine + L-glutamate + ADP + phosphate + H(+) [RHEA:17129]
Step 2 of 2: phosphoribosylformylglycinamidine cyclo-ligase (EC 6.3.3.1). Genes: purM (BBB56_08185, A0A3N4P1V8)
  2-formamido-N(1)-(5-O-phospho-beta-D-ribosyl)acetamidine + ATP = 5-amino-1-(5-phospho-beta-D-ribosyl)imidazole + ADP + phosphate + H(+) [RHEA:23032]

Sub-pathway: 5-amino-1-(5-phospho-D-ribosyl)imidazole-4-carboxylate from 5-amino-1-(5-phospho-D-ribosyl)imidazole (N5-CAIR route)
Step 1 of 2: 5-(carboxyamino)imidazole ribonucleotide synthase (EC 6.3.4.18). Genes: purK (BBB56_03865, A0A3N4PVV9)
  5-amino-1-(5-phospho-beta-D-ribosyl)imidazole + hydrogencarbonate + ATP = 5-carboxyamino-1-(5-phospho-D-ribosyl)imidazole + ADP + phosphate + 2 H(+) [RHEA:19317]
Step 2 of 2: 5-(carboxyamino)imidazole ribonucleotide mutase (EC 5.4.99.18). Genes: purE (BBB56_03870, A0A3N4P612)
  5-carboxyamino-1-(5-phospho-D-ribosyl)imidazole + H(+) = 5-amino-1-(5-phospho-D-ribosyl)imidazole-4-carboxylate [RHEA:13193]

Sub-pathway: 5-amino-1-(5-phospho-D-ribosyl)imidazole-4-carboxamide from 5-amino-1-(5-phospho-D-ribosyl)imidazole-4-carboxylate
Step 1 of 2: phosphoribosylaminoimidazolesuccinocarboxamide synthase (EC 6.3.2.6). Genes: purC (BBB56_08120, A0A3N4P0T6)
  5-amino-1-(5-phospho-D-ribosyl)imidazole-4-carboxylate + L-aspartate + ATP = (2S)-2-[5-amino-1-(5-phospho-beta-D-ribosyl)imidazole-4-carboxamido]succinate + ADP + phosphate + 2 H(+) [RHEA:22628]
Step 2 of 2: adenylosuccinate lyase (EC 4.3.2.2). Genes: BBB56_16065 (A0A3N4NP75)
  (2S)-2-[5-amino-1-(5-phospho-beta-D-ribosyl)imidazole-4-carboxamido]succinate = 5-amino-1-(5-phospho-beta-D-ribosyl)imidazole-4-carboxamide + fumarate [RHEA:23920]
  N(6)-(1,2-dicarboxyethyl)-AMP = fumarate + AMP [RHEA:16853]

Sub-pathway: formate from 10-formyl-5,6,7,8-tetrahydrofolate
Step 1 of 1: formyltetrahydrofolate deformylase (EC 3.5.1.10). Genes: purU (BBB56_07145, A0A3N4P9Y3)
  (6R)-10-formyltetrahydrofolate + H2O = (6S)-5,6,7,8-tetrahydrofolate + formate + H(+) [RHEA:19833]

Not placed at a step:
Other members. Genes: BBB56_20455 (A0A3N4NJ26)
